A KEGG organism pathway
Organism: Porphyromonas endodontalis (Prokaryotes > Bacteria > Bacteroidota > Porphyromonas)
The steps and any description are KEGG's general ones. This genome's genes are matched to them by orthology.

Reaction sequence 1:
1) Acetyl-CoA <=> Acetyl phosphate. Acetyl-CoA + Orthophosphate <=> CoA + Acetyl phosphate (R00230, EC 2.3.1.8). Catalysed by phosphate acetyltransferase: pta (LA319_03255).
2) Acetyl phosphate <=> Acetate. ATP + Acetate <=> ADP + Acetyl phosphate (R00315, EC 2.7.2.1). Catalysed by acetate kinase: LA319_03260.

Further reactions:
(S)-Methylmalonyl-CoA => (R)-Methylmalonyl-CoA. (R)-Methylmalonyl-CoA <=> (S)-Methylmalonyl-CoA (R02765, EC 5.1.99.1). Catalysed by methylmalonyl-CoA/ethylmalonyl-CoA epimerase: mce (LA319_04170).
(R)-Methylmalonyl-CoA <=> Succinyl-CoA (R00833, EC 5.4.99.2). Catalysed by methylmalonyl-CoA mutase: mutA (LA319_06815), scpA (LA319_06820).
Succinate <=> Fumarate. Quinone + Succinate <=> Hydroquinone + Fumarate (R02164, EC 1.3.5.1). Catalysed by succinate dehydrogenase flavoprotein subunit: LA319_01315; succinate dehydrogenase iron-sulfur subunit: LA319_01320; succinate dehydrogenase cytochrome b subunit: LA319_01310.
Fumarate <=> (S)-Malate. (S)-Malate <=> Fumarate + H2O (R01082, EC 4.2.1.2). Catalysed by fumarate hydratase, class I: LA319_08530.
4-Hydroxybutyryl-CoA => Crotonoyl-CoA. 4-Hydroxybutyryl-CoA <=> Crotonoyl-CoA + H2O (R10782, EC 4.2.1.120). Catalysed by 4-hydroxybutyryl-CoA dehydratase / vinylacetyl-CoA-Delta-isomerase: LA319_00265.
Acetyl-CoA => Pyruvate. 2 Reduced ferredoxin + Acetyl-CoA + CO2 + 2 H+ <=> 2 Oxidized ferredoxin + Pyruvate + CoA (R01196, EC 1.2.7.1, 1.2.7.11). Catalysed by 2-oxoglutarate/2-oxoacid ferredoxin oxidoreductase subunit alpha: LA319_01505, LA319_00210; 2-oxoglutarate/2-oxoacid ferredoxin oxidoreductase subunit beta: LA319_01500, LA319_00200; pyruvate-ferredoxin/flavodoxin oxidoreductase: nifJ (LA319_02050).
Acetyl-CoA => Pyruvate. Pyruvate + CoA + Oxidized flavodoxin <=> Acetyl-CoA + CO2 + Reduced flavodoxin (R10866, EC 1.2.8.1). Catalysed by pyruvate-ferredoxin/flavodoxin oxidoreductase: nifJ.
Pyruvate => Phosphoenolpyruvate. ATP + Pyruvate + Orthophosphate <=> AMP + Phosphoenolpyruvate + Diphosphate (R00206, EC 2.7.9.1). Catalysed by pyruvate, orthophosphate dikinase: ppdK (LA319_00915).
Oxaloacetate => (S)-Malate. (S)-Malate + NAD+ <=> Oxaloacetate + NADH + H+ (R00342, EC 1.1.1.37). Catalysed by malate dehydrogenase: LA319_01880.
Succinyl-CoA => 2-Oxoglutarate. 2 Reduced ferredoxin + Succinyl-CoA + CO2 + 2 H+ <=> 2 Oxidized ferredoxin + 2-Oxoglutarate + CoA (R01197, EC 1.2.7.11, 1.2.7.3). Catalysed by 2-oxoglutarate/2-oxoacid ferredoxin oxidoreductase subunit alpha: LA319_01505, LA319_00210; 2-oxoglutarate/2-oxoacid ferredoxin oxidoreductase subunit beta: LA319_01500, LA319_00200; 2-oxoglutarate ferredoxin oxidoreductase subunit delta: LA319_00215; 2-oxoglutarate ferredoxin oxidoreductase subunit gamma: LA319_00195.
Formate + Tetrahydrofolate => 10-Formyltetrahydrofolate. Tetrahydrofolate + Formate + ATP <=> ADP + Orthophosphate + 10-Formyltetrahydrofolate (R00943, EC 6.3.4.3). Catalysed by formate--tetrahydrofolate ligase: LA319_04715.
10-Formyltetrahydrofolate => 5,10-Methenyltetrahydrofolate. 5,10-Methenyltetrahydrofolate + H2O <=> 10-Formyltetrahydrofolate + H+ (R01655, EC 3.5.4.9). Catalysed by methylenetetrahydrofolate dehydrogenase (NADP+) / methenyltetrahydrofolate cyclohydrolase: folD (LA319_04920); methenyltetrahydrofolate cyclohydrolase: LA319_01855.
5,10-Methenyltetrahydrofolate => 5,10-Methylenetetrahydrofolate. 5,10-Methylenetetrahydrofolate + NADP+ <=> 5,10-Methenyltetrahydrofolate + NADPH (R01220, EC 1.5.1.5). Catalysed by methylenetetrahydrofolate dehydrogenase (NADP+) / methenyltetrahydrofolate cyclohydrolase: folD.

Name of this pathway: Carbon fixation pathways in prokaryotes - Porphyromonas endodontalis
KEGG pathway pend00720
Class: Metabolism > Energy metabolism

Modules complete in this genome:
Phosphate acetyltransferase-acetate kinase pathway, acetyl-CoA => acetate (M00579)
